Lung fibrosis
Bos taurus pathway, WikiPathways WP3624
This pathway was inferred from Homo sapiens pathway WP3624.gpml (WP3624_r137977) with a 89.0% conversion rate.
Classified as: respiratory system disease pathway; pulmonary fibrosis; carbon nanotube response pathway

Lung fibrosis pathway linked to events (molecular initiating event, key events and associative events) in a putative Adverse Outcome Pathway for lung fibrosis.


Proteins on this pathway have targeted assays available via the CPTAC Assay Portal.

How the pathway is wired:
- Fibroblast proliferation, resistance to apoptosis, differentiation into myofibroblasts, collagen production is linked to Epithelial injury and apoptosis: disturbed interaction with mesenchymal cells, epithelial-mesenchymal transition (promoted by ([Oxidative Stress], [Inflammation], [Coagulation disturbances]))
- Fibroblast proliferation, resistance to apoptosis, differentiation into myofibroblasts, collagen production is linked to ROS production
- Fibroblast proliferation, resistance to apoptosis, differentiation into myofibroblasts, collagen production is linked to [p38 MAPK]
- Epithelial injury and apoptosis: disturbed interaction with mesenchymal cells, epithelial-mesenchymal transition is linked to [MAPK signaling]
- Epithelial injury and apoptosis: disturbed interaction with mesenchymal cells, epithelial-mesenchymal transition is linked to [NF-KB]
- Epithelial injury and apoptosis: disturbed interaction with mesenchymal cells, epithelial-mesenchymal transition is linked to [Inflammasome activation]
- [NF-KB] -> [MAPK signaling]
- [Inflammasome activation] is linked to IL1B
- IL1B is linked to TGFB1
- IL1B is linked to PDGFB
- IL1B is linked to CMA1 (CMA1B)
- IL1B -| AE3 ([Collagen producton]) (PMID 22824096)
- TGFB1 is linked to KE3 ([Matrix metalloproteinases], TIMP1, MMP9, MMP2)
- TGFB1 is linked to (CCN2, TGFA)
- TGFB1 is linked to SMAD7
- TGFB1 is linked to CCL3 (LOC616364)
- SMAD7 is linked to TGFA
- SMAD7 is linked to MT2A
- SMAD7 -> AE3 ([Collagen producton])
- TGFA is linked to (GREM1, ATP11A)
- MT2A is linked to ([Stress fibre assembly], ELN)
- AE3 ([Collagen producton]) -> Excess deposition and/or reduced turnover of extracellular matrix (ECM); KE5
- Excess deposition and/or reduced turnover of extracellular matrix (ECM); KE5 -> Pulmonary fibrosis; AO
- PDGFB is linked to PARN
- PDGFB is linked to PDGFA
- PDGFB is linked to CCL4
- PARN is linked to (SFTPA1, SFTPC)
- ROS production -> KE4 ([p38 MAPK])
- [p38 MAPK] is linked to TGFB1
- Macrophage-related oxidative stress and inflammasome activation is linked to ROS production
- Macrophage-related oxidative stress and inflammasome activation is linked to [Inflammasome activation]
- Macrophage-related oxidative stress and inflammasome activation is linked to [NF-KB]
- Macrophage-related oxidative stress and inflammasome activation is linked to [NADPH oxidase]
- ROS production -> [Inflammasome activation]
- [NF-KB] -> TNF
- TNF is linked to TGFB1
- [NADPH oxidase] -> ROS production
- CEBPB is linked to KE1/KE3 ([Cytokines and inflammatory response], CXCL2, IL6, CSF3, IL13, PDGFA, IL5, IL12B, IL4, CSF2)
- CEBPB is linked to FAM13A
- CEBPB is linked to MIE; KE1/KE3; AE2 ([Apoptosis], CCL4, CCL2, CXCL8, CCR3, CCL5, CCL11, CCR2, CCL3 (LOC616364), [Toll-like receptor signaling])
- SKIL is linked to IL12B
- SPP1 is linked to IGF1
- CCL5 is linked to CCL2
- CCL2 is linked to (CCR3, CCL11, CCR2)
- CCL2 -| [Apoptosis]
- SERPINA1 is linked to ([Chemokine signaling], [Apoptosis], CCL4, CCL2, CXCL8, CCR3, CCL5, CCL11, CCR2, CCL3 (LOC616364), [Toll-like receptor signaling])
- SERPINA1 is linked to ([Differentiation Pathway], FGF1, FGF2, EGF, FGF7, HGF, IGF1)
- SERPINA1 is linked to Serine-type peptidase activity (DPP9)
- (DSP, STN1) is linked to HGF
- ELMOD2 is linked to Serine-type peptidase activity (DPP9)
- PLAU is linked to HGF
- PTX3 is linked to FGF2

Also drawn, without a connecting line: Salivary secretion (MUC5B); Telomere organization (RTEL1, TERC, TERT); Methylation/ chromatin binding (MECP2); ([Oxidative Stress], [Inflammation], [Coagulation disturbances])

Members (63): ELMOD2, RTEL1, CXCL2, SPP1, DPP9, FGF1, CCL4, SMAD7, TERC, CCN2, SFTPA1, PARN, CCL2, SERPINA1, SKIL, TNF, IL6, EDN1, ELN, CSF3, GREM1, DSP, TERT, MECP2, CXCL8, STN1, CALCA, TGFA, IL13, IL1B, CCR3, CCL5, PDGFA, CCL11, ATP11A, FGF2, CMA1B, IL5, EGF, TIMP1, IL12B, BMP7, PDGFB, PTX3, NFE2L2, MMP9, FGF7, MUC5B, CEBPB, CYSLTR2, HMOX1, MMP2, HGF, SFTPC, CCR2, IL4, CSF2, PLAU, FAM13A, LOC616364, MT2A, IGF1, TGFB1

Compounds: ROS production

Linked pathways: Chemokine signaling; Matrix metalloproteinases; Collagen producton; Chondrocyte differentiation; Stress fibre assembly; Differentiation Pathway; NRF2 signaling; TGF beta signaling; Cytokines and inflammatory response; Apoptosis; MAPK signaling; Oxidative Stress; Inflammasome activation; NADPH oxidase; Inflammation; Coagulation disturbances; NF-KB; p38 MAPK; Toll-like receptor signaling
Diagram labels: All genes in the network are directly associated with pulmonary fibrosis in the Comparative Toxicogenomics Database (CTD); Additional non-connected genes with direct association to pulmonary fibrosis in the Comparative Toxicogenomics Database (CTD); Legend; Events related to the Adverse Outcome Pathway for pulmonary fibrosis (AOP:173); KE - Key Event; KE1 (KE:1496) - Increased, secretion of proinflammatory and profibrotic mediators; KE2 (KE:1497) - Increased, recruitment of inflammatory cells; - (KE:1498) - Loss of alveolar capillary membrane integrity; KE3 (KE:1499) - Increased, activation of T (T) helper (h) type 2 cells; KE4 (KE:1500) - Increased, fibroblast proliferation and myofibroblast differentiation; KE5 (KE:1501) - Increased, extracellular matrix deposition; AE - Associative Event; AE1 - Increase of reactive oxygen species levels; AE2 - Cellular toxicity, cell death; AE3 - Collagen production; AO - Adverse Outcome; AO (KE:1458) - Pulmonary fibrosis; MIE - Molecular Initiating Event; MIE (KE:1495) - Interaction with the lung resident cell membrane components; Intermediate filament cytoskeleton
Notes on components:
- [Chondrocyte differentiation]: Link to the pathway Endochondrial ossification describing chondrocyte differentiation. Chondrocytes produce and maintain cartilage consisting mainly of collagen and proteoglycans.
- [Stress fibre assembly]: Link to Elastic fibre formation, which describes the dynamic connective tissues such as large arteries and lung parenchyma. The stress fibre assembly related gene ELN is involved in this pathway.
Literature for components:
- [Chondrocyte differentiation]: PMID 8634065
- [Stress fibre assembly]: PMID 18755000
- [Apoptosis]: PMID 22824096
- [Inflammasome activation]: PMID 26926090
- ROS production: PMID 26926090
References:
- Davis AP et al. (2015) The Comparative Toxicogenomics Database's 10th year anniversary: update 2015 http://www.ncbi.nlm.nih.gov/pubmed/25326323. PMID 25326323
- Muir H. (1995) The chondrocyte, architect of cartilage. Biomechanics, structure, function and molecular biology of cartilage matrix macromolecules. Bioessays. 1995 Dec;17(12):1039-48.. PMID 8634065
- Nymark P et al. (2017) A data fusion pipeline for generating and enriching Adverse Outcome Pathway descriptions. Toxicol Sci. PMID 29149350
- Vietti G et al. (2016) Mechanisms of lung fibrosis induced by carbon nanotubes: towards an Adverse Outcome Pathway (AOP). http://www.ncbi.nlm.nih.gov/pubmed/26926090. PMID 26926090
- Todd NW et al. (2012) Molecular and cellular mechanisms of pulmonary fibrosis. http://www.ncbi.nlm.nih.gov/pubmed/22824096. PMID 22824096
- Naumanen P, Lappalainen P, Hotulainen P (2008) Mechanisms of actin stress fibre assembly J Microsc. 2008 Sep;231(3):446-54. doi: 10.1111/j.1365-2818.2008.02057.x.. PMID 18755000
- Labib S et al. (2016) Nano-risk Science: application of toxicogenomics in an adverse outcome pathway framework for risk assessment of multi-walled carbon nanotubes http://www.ncbi.nlm.nih.gov/pubmed/26979667. PMID 26979667
- Montojo J et al. (2014) GeneMANIA: Fast gene network construction and function prediction for Cytoscape. http://www.ncbi.nlm.nih.gov/pubmed/25254104. PMID 25254104